Organism: Pan troglodytes

Receptors in cell-cell communication lists:
- IFNAR1: listed by ConnectomeDB2025; inferred from the human pair; PMID 17174979, 1834641
- IFNAR2: listed by ConnectomeDB2025; inferred from the human pair; PMID 17174979, 21854986

Ligand: IFNW1